Organism: Aegilops tauschii
Source: MapMan bin assignment (PLAZA 5.0)

Genes assigned to this bin (14):
AET1Gv20214000, AET1Gv20766300, AET2Gv21144900, AET4Gv20195800, AET5Gv20549900, AET5Gv20837300, AET5Gv20875000, AET5Gv20915900, AET6Gv20496200, AET6Gv20562400, AET6Gv20606000, AET6Gv20863300, AET7Gv20385200, AET7Gv20824800

MapMan bin: Solute transport > channels > VIC superfamily > cyclic nucleotide-gated cation channel (CNGC)
Identifier: 24.3.2.4
Parent bin: Solute transport > channels > VIC superfamily
